Organism: Homo sapiens
Evidence: text mining, prediction, high-throughput screens or automatic expansion of pathway diagrams; not curated as such by hand

Text-mined or predicted regulation:
- Transcription factors without a cited paper, each regulates transcription of [this gene product]: CEBPA, CTCF, E2F1, EGR1, ESR1, FOXA1, FOXP1, GATA2, GATA3, HNF4A, SPI1, STAT1, TAL1, TFAP2C, ZNF263 [PAZAR, DoRothEA confidence D]; NFKB1, NFKB2, RELB, ZZZ3 [ReMap, DoRothEA confidence D]

Target: WWC3
Identifier: Q9ULE0
Protein name: Protein WWC3